Glycerophospholipid metabolism in Sphingobium phenoxybenzoativorans SC 3
Subsystem of EMBL GEMs Sphingobium phenoxybenzoativorans SC 3, a genome-scale metabolic model of Sphingobium phenoxybenzoativorans SC 3. It holds 163 reactions and 18 genes.
The model file names no subsystems; reactions are grouped by the subsystem or pathway that their identifiers have in BiGG, VMH, KEGG or MetaCyc, so a group may be only a fragment of its pathway.

1. Acyl-(acyl carrier protein):phosphate acyltransferase (C12:0)
   Dodecanoyl-ACP (n-C12:0ACP) + H+ + Phosphate -> Acyl carrier protein + Dodecanoly-phosphate (n-C12:0)  (cytosol)
   Genes: WP_083276890.1 or (WP_006950224.1 and WP_083276890.1)

2. Acyl-phosphate:glycerol-3-phosphate acyltransferase (C12:0)
   Dodecanoly-phosphate (n-C12:0) + Glycerol 3-phosphate -> 1-dodecanoyl-sn-glycerol 3-phosphate + H+ + Phosphate  (cytosol)
   Genes: WP_070155431.1

3. 1-tetradecanoyl-sn-glycerol 3-phosphate O-acyltransferase (n-C12:0), EC 2.3.1.51
   1-dodecanoyl-sn-glycerol 3-phosphate + Dodecanoyl-ACP (n-C12:0ACP) -> Acyl carrier protein + 1,2-didodecanoyl-sn-glycerol 3-phosphate  (cytosol)

4. CDP-diacylglycerol synthetase (n-C12:0), EC 2.7.7.41
   CTP + H+ + 1,2-didodecanoyl-sn-glycerol 3-phosphate -> CDP-1,2-didodecanoylglycerol + Diphosphate  (cytosol)
   Genes: WP_070157061.1

5. Phosphatidylglycerol synthase (n-C12:0), EC 2.7.8.5
   CDP-1,2-didodecanoylglycerol + Glycerol 3-phosphate -> CMP + H+ + Phosphatidylglycerophosphate (didodecanoyl, n-C12:0)  (cytosol)
   Genes: WP_070157703.1

6. Phosphatidylserine syntase (n-C12:0), EC 2.7.8.8
   CDP-1,2-didodecanoylglycerol + L-Serine -> CMP + H+ + Phosphatidylserine (didodecanoyl, n-C12:0)  (cytosol)

7. Phosphatidylserine decarboxylase (n-C12:0), EC 4.1.1.65
   H+ + Phosphatidylserine (didodecanoyl, n-C12:0) -> CO2 + Phosphatidylethanolamine (didodecanoyl, n-C12:0)  (cytosol)
   Genes: WP_070157068.1

8. Phosphatidate phosphatase (n-C12:0)
   H2O + 1,2-didodecanoyl-sn-glycerol 3-phosphate -> 1,2-Diacyl-sn-glycerol (didodecanoyl, n-C12:0) + Phosphate  (cytosol)

9. Diacylglycerol kinase (n-C12:0)
   1,2-Diacyl-sn-glycerol (didodecanoyl, n-C12:0) + ATP -> ADP + H+ + 1,2-didodecanoyl-sn-glycerol 3-phosphate  (cytosol)
   Genes: WP_070156162.1

10. Acylphosphatase (C12:0)
   Dodecanoly-phosphate (n-C12:0) + H2O -> Dodecanoate (n-C12:0) + 2 H+ + Phosphate  (cytosol)
   Genes: WP_070153227.1

11. 2-acyl-glycerophospho-ethanolamine acyltransferase (n-C12:0)
   2-Acyl-sn-glycero-3-phosphoethanolamine (n-C12:0) + ATP + Dodecanoate (n-C12:0) -> AMP + Phosphatidylethanolamine (didodecanoyl, n-C12:0) + Diphosphate  (cytosol)
   Genes: WP_070157702.1

12. 2-acyl-glycerophospho-glycerol acyltransferase (n-C12:0)
   2-Acyl-sn-glycero-3-phosphoglycerol (n-C12:0) + ATP + Dodecanoate (n-C12:0) -> AMP + Phosphatidylglycerol (didodecanoyl, n-C12:0) + Diphosphate  (cytosol)
   Genes: WP_070157702.1

13. Acyl-(acyl carrier protein):phosphate acyltransferase (C14:0)
   H+ + Myristoyl-ACP (n-C14:0ACP) + Phosphate -> Acyl carrier protein + Tetradecanoyl-phosphate (n-C14:0)  (cytosol)
   Genes: WP_083276890.1 or (WP_006950224.1 and WP_083276890.1)

14. Acyl-phosphate:glycerol-3-phosphate acyltransferase (C14:0)
   Glycerol 3-phosphate + Tetradecanoyl-phosphate (n-C14:0) -> 1-tetradecanoyl-sn-glycerol 3-phosphate + H+ + Phosphate  (cytosol)
   Genes: WP_070155431.1

15. 1-tetradecanoyl-sn-glycerol 3-phosphate O-acyltransferase (n-C14:0), EC 2.3.1.51
   1-tetradecanoyl-sn-glycerol 3-phosphate + Myristoyl-ACP (n-C14:0ACP) -> Acyl carrier protein + 1,2-ditetradecanoyl-sn-glycerol 3-phosphate  (cytosol)

16. CDP-diacylglycerol synthetase (n-C14:0), EC 2.7.7.41
   CTP + H+ + 1,2-ditetradecanoyl-sn-glycerol 3-phosphate -> CDP-1,2-ditetradecanoylglycerol + Diphosphate  (cytosol)

17. Phosphatidylglycerol synthase (n-C14:0)
   CDP-1,2-ditetradecanoylglycerol + Glycerol 3-phosphate -> CMP + H+ + Phosphatidylglycerophosphate (ditetradecanoyl, n-C14:0)  (cytosol)
   Genes: WP_070157703.1

18. Phosphatidylserine syntase (n-C14:0)
   CDP-1,2-ditetradecanoylglycerol + L-Serine -> CMP + H+ + Phosphatidylserine (ditetradecanoyl, n-C14:0)  (cytosol)

19. Phosphatidylserine decarboxylase (n-C14:0)
   H+ + Phosphatidylserine (ditetradecanoyl, n-C14:0) -> CO2 + Phosphatidylethanolamine (ditetradecanoyl, n-C14:0)  (cytosol)
   Genes: WP_070157068.1

20. Phosphatidate phosphatase (n-C14:0)
   H2O + 1,2-ditetradecanoyl-sn-glycerol 3-phosphate -> 1,2-Diacyl-sn-glycerol (ditetradecanoyl, n-C14:0) + Phosphate  (cytosol)

21. Diacylglycerol kinase (n-C14:0)
   1,2-Diacyl-sn-glycerol (ditetradecanoyl, n-C14:0) + ATP -> ADP + H+ + 1,2-ditetradecanoyl-sn-glycerol 3-phosphate  (cytosol)
   Genes: WP_070156162.1

22. Acylphosphatase (C14:0)
   H2O + Tetradecanoyl-phosphate (n-C14:0) -> 2 H+ + Phosphate + Tetradecanoate (n-C14:0)  (cytosol)
   Genes: WP_070153227.1

23. 2-acyl-glycerophospho-ethanolamine acyltransferase (n-C14:0)
   2-Acyl-sn-glycero-3-phosphoethanolamine (n-C14:0) + ATP + Tetradecanoate (n-C14:0) -> AMP + Phosphatidylethanolamine (ditetradecanoyl, n-C14:0) + Diphosphate  (cytosol)
   Genes: WP_070157702.1

24. 2-acyl-glycerophospho-glycerol acyltransferase (n-C14:0)
   2-Acyl-sn-glycero-3-phosphoglycerol (n-C14:0) + ATP + Tetradecanoate (n-C14:0) -> AMP + Phosphatidylglycerol (ditetradecanoyl, n-C14:0) + Diphosphate  (cytosol)
   Genes: WP_070157702.1

25. Acyl-(acyl carrier protein):phosphate acyltransferase (C14:1)
   H+ + Phosphate + Cis-tetradec-7-enoyl-[acyl-carrier protein] (n-C14:1) -> Acyl carrier protein + Tetradecanoyl-phosphate (n-C14:1)  (cytosol)
   Genes: WP_083276890.1 or (WP_006950224.1 and WP_083276890.1)

26. Acyl-phosphate:glycerol-3-phosphate acyltransferase (C14:1)
   Glycerol 3-phosphate + Tetradecanoyl-phosphate (n-C14:1) -> 1-tetradec-7-enoyl-sn-glycerol 3-phosphate + H+ + Phosphate  (cytosol)
   Genes: WP_070155431.1

27. 1-tetradec-7-enoyl-sn-glycerol 3-phosphate O-acyltransferase (n-C14:1), EC 2.3.1.51
   1-tetradec-7-enoyl-sn-glycerol 3-phosphate + Cis-tetradec-7-enoyl-[acyl-carrier protein] (n-C14:1) -> Acyl carrier protein + 1,2-ditetradec-7-enoyl-sn-glycerol 3-phosphate  (cytosol)

28. CDP-diacylglycerol synthetase (n-C14:1), EC 2.7.7.41
   CTP + H+ + 1,2-ditetradec-7-enoyl-sn-glycerol 3-phosphate -> CDP-1,2-ditetradec-7-enoylglycerol + Diphosphate  (cytosol)

29. Phosphatidylglycerol synthase (n-C14:1)
   CDP-1,2-ditetradec-7-enoylglycerol + Glycerol 3-phosphate -> CMP + H+ + Phosphatidylglycerophosphate (ditetradec-7-enoyl, n-C14:1)  (cytosol)
   Genes: WP_070157703.1

30. Phosphatidylserine syntase (n-C14:1)
   CDP-1,2-ditetradec-7-enoylglycerol + L-Serine -> CMP + H+ + Phosphatidylserine (ditetradec-7-enoyl, n-C14:1)  (cytosol)

31. Phosphatidylserine decarboxylase (n-C14:1)
   H+ + Phosphatidylserine (ditetradec-7-enoyl, n-C14:1) -> CO2 + Phosphatidylethanolamine (ditetradec-7-enoyl, n-C14:1)  (cytosol)
   Genes: WP_070157068.1

32. Phosphatidate phosphatase (n-C14:1)
   H2O + 1,2-ditetradec-7-enoyl-sn-glycerol 3-phosphate -> 1,2-Diacyl-sn-glycerol (ditetradec-7-enoyl, n-C14:1) + Phosphate  (cytosol)

33. Diacylglycerol kinase (n-C14:1)
   1,2-Diacyl-sn-glycerol (ditetradec-7-enoyl, n-C14:1) + ATP -> ADP + H+ + 1,2-ditetradec-7-enoyl-sn-glycerol 3-phosphate  (cytosol)
   Genes: WP_070156162.1

34. Acylphosphatase (C14:1)
   H2O + Tetradecanoyl-phosphate (n-C14:1) -> 2 H+ + Phosphate + Tetradecenoate (n-C14:1)  (cytosol)
   Genes: WP_070153227.1

35. 2-acyl-glycerophospho-ethanolamine acyltransferase (n-C14:1)
   2-Acyl-sn-glycero-3-phosphoethanolamine (n-C14:1) + ATP + Tetradecenoate (n-C14:1) -> AMP + Phosphatidylethanolamine (ditetradec-7-enoyl, n-C14:1) + Diphosphate  (cytosol)
   Genes: WP_070157702.1

36. 2-acyl-glycerophospho-glycerol acyltransferase (n-C14:1)
   2-Acyl-sn-glycero-3-phosphoglycerol (n-C14:1) + ATP + Tetradecenoate (n-C14:1) -> AMP + Phosphatidylglycerol (ditetradec-7-enoyl, n-C14:1) + Diphosphate  (cytosol)
   Genes: WP_070157702.1

37. Acyl-(acyl carrier protein):phosphate acyltransferase (C16:0)
   H+ + Palmitoyl-ACP (n-C16:0ACP) + Phosphate -> Acyl carrier protein + Hexadecanoyl-phosphate (n-C16:0)  (cytosol)
   Genes: WP_083276890.1 or (WP_006950224.1 and WP_083276890.1)

38. Acyl-phosphate:glycerol-3-phosphate acyltransferase (C16:0)
   Glycerol 3-phosphate + Hexadecanoyl-phosphate (n-C16:0) -> 1-hexadecanoyl-sn-glycerol 3-phosphate + H+ + Phosphate  (cytosol)
   Genes: WP_070155431.1

39. 1-hexadecanoyl-sn-glycerol 3-phosphate O-acyltransferase (n-C16:0), EC 2.3.1.51
   1-hexadecanoyl-sn-glycerol 3-phosphate + Palmitoyl-ACP (n-C16:0ACP) -> Acyl carrier protein + 1,2-dihexadecanoyl-sn-glycerol 3-phosphate  (cytosol)
   Genes: WP_070155157.1 or WP_070156030.1

40. CDP-diacylglycerol synthetase (n-C16:0), EC 2.7.7.41
   CTP + H+ + 1,2-dihexadecanoyl-sn-glycerol 3-phosphate -> CDP-1,2-dihexadecanoylglycerol + Diphosphate  (cytosol)
   Genes: WP_070157061.1

41. Phosphatidylglycerol synthase (n-C16:0), EC 2.7.8.5
   CDP-1,2-dihexadecanoylglycerol + Glycerol 3-phosphate -> CMP + H+ + Phosphatidylglycerophosphate (dihexadecanoyl, n-C16:0)  (cytosol)
   Genes: WP_070157703.1

42. Phosphatidylserine syntase (n-C16:0), EC 2.7.8.8
   CDP-1,2-dihexadecanoylglycerol + L-Serine -> CMP + H+ + Phosphatidylserine (dihexadecanoyl, n-C16:0)  (cytosol)
   Genes: WP_070157081.1

43. Phosphatidylserine decarboxylase (n-C16:0), EC 4.1.1.65
   H+ + Phosphatidylserine (dihexadecanoyl, n-C16:0) -> CO2 + Phosphatidylethanolamine (dihexadecanoyl, n-C16:0)  (cytosol)
   Genes: WP_070157068.1

44. Phosphatidate phosphatase (n-C16:0), EC 3.1.3.4
   H2O + 1,2-dihexadecanoyl-sn-glycerol 3-phosphate -> 1,2-Diacyl-sn-glycerol (dihexadecanoyl, n-C16:0) + Phosphate  (cytosol)

45. Diacylglycerol kinase (n-C16:0), EC 2.7.1.107
   1,2-Diacyl-sn-glycerol (dihexadecanoyl, n-C16:0) + ATP -> ADP + H+ + 1,2-dihexadecanoyl-sn-glycerol 3-phosphate  (cytosol)
   Genes: WP_070156162.1

46. Acylphosphatase (C16:0)
   H2O + Hexadecanoyl-phosphate (n-C16:0) -> 2 H+ + Hexadecanoate (n-C16:0) + Phosphate  (cytosol)
   Genes: WP_070153227.1

47. 2-acyl-glycerophospho-ethanolamine acyltransferase (n-C16:0), EC 2.3.1.40
   2-Acyl-sn-glycero-3-phosphoethanolamine (n-C16:0) + ATP + Hexadecanoate (n-C16:0) -> AMP + Phosphatidylethanolamine (dihexadecanoyl, n-C16:0) + Diphosphate  (cytosol)
   Genes: WP_070157702.1

48. 2-acyl-glycerophospho-glycerol acyltransferase (n-C16:0)
   2-Acyl-sn-glycero-3-phosphoglycerol (n-C16:0) + ATP + Hexadecanoate (n-C16:0) -> AMP + Phosphatidylglycerol (dihexadecanoyl, n-C16:0) + Diphosphate  (cytosol)
   Genes: WP_070157702.1

49. Acyl-(acyl carrier protein):phosphate acyltransferase (C16:1)
   H+ + Cis-hexadec-9-enoyl-[acyl-carrier protein] (n-C16:1) + Phosphate -> Acyl carrier protein + Hexadecanoyl-phosphate (n-C16:1)  (cytosol)
   Genes: WP_083276890.1 or (WP_006950224.1 and WP_083276890.1)

50. Acyl-phosphate:glycerol-3-phosphate acyltransferase (C16:1)
   Glycerol 3-phosphate + Hexadecanoyl-phosphate (n-C16:1) -> 1-hexadec-9-enoyl-sn-glycerol 3-phosphate + H+ + Phosphate  (cytosol)
   Genes: WP_070155431.1

51. 1-hexadec-7-enoyl-sn-glycerol 3-phosphate O-acyltransferase (n-C16:1), EC 2.3.1.51
   1-hexadec-9-enoyl-sn-glycerol 3-phosphate + Cis-hexadec-9-enoyl-[acyl-carrier protein] (n-C16:1) -> Acyl carrier protein + 1,2-dihexadec-9-enoyl-sn-glycerol 3-phosphate  (cytosol)
   Genes: WP_070156030.1

52. CDP-diacylglycerol synthetase (n-C16:1), EC 2.7.7.41
   CTP + H+ + 1,2-dihexadec-9-enoyl-sn-glycerol 3-phosphate -> CDP-1,2-dihexadec-9-enoylglycerol + Diphosphate  (cytosol)
   Genes: WP_070157061.1

53. Phosphatidylglycerol synthase (n-C16:1), EC 2.7.8.5
   CDP-1,2-dihexadec-9-enoylglycerol + Glycerol 3-phosphate -> CMP + H+ + Phosphatidylglycerophosphate (dihexadec-9-enoyl, n-C16:1)  (cytosol)
   Genes: WP_070157703.1

54. Phosphatidylserine syntase (n-C16:1), EC 2.7.8.8
   CDP-1,2-dihexadec-9-enoylglycerol + L-Serine -> CMP + H+ + Phosphatidylserine (dihexadec-9-enoyl, n-C16:1)  (cytosol)

55. Phosphatidylserine decarboxylase (n-C16:1), EC 4.1.1.65
   H+ + Phosphatidylserine (dihexadec-9-enoyl, n-C16:1) -> CO2 + Phosphatidylethanolamine (dihexadec-9enoyl, n-C16:1)  (cytosol)
   Genes: WP_070157068.1

56. Phosphatidate phosphatase (n-C16:1)
   H2O + 1,2-dihexadec-9-enoyl-sn-glycerol 3-phosphate -> 1,2-Diacyl-sn-glycerol (dihexadec-9-enoyl, n-C16:1) + Phosphate  (cytosol)

57. Diacylglycerol kinase (n-C16:1)
   1,2-Diacyl-sn-glycerol (dihexadec-9-enoyl, n-C16:1) + ATP -> ADP + H+ + 1,2-dihexadec-9-enoyl-sn-glycerol 3-phosphate  (cytosol)
   Genes: WP_070156162.1

58. Acylphosphatase (C16:1)
   H2O + Hexadecanoyl-phosphate (n-C16:1) -> 2 H+ + Hexadecenoate (n-C16:1) + Phosphate  (cytosol)
   Genes: WP_070153227.1

59. 2-acyl-glycerophospho-ethanolamine acyltransferase (n-C16:1)
   2-Acyl-sn-glycero-3-phosphoethanolamine (n-C16:1) + ATP + Hexadecenoate (n-C16:1) -> AMP + Phosphatidylethanolamine (dihexadec-9enoyl, n-C16:1) + Diphosphate  (cytosol)
   Genes: WP_070157702.1

60. 2-acyl-glycerophospho-glycerol acyltransferase (n-C16:1)
   2-Acyl-sn-glycero-3-phosphoglycerol (n-C16:1) + ATP + Hexadecenoate (n-C16:1) -> AMP + Phosphatidylglycerol (dihexadec-9-enoyl, n-C16:1) + Diphosphate  (cytosol)
   Genes: WP_070157702.1

61. Acyl-(acyl carrier protein):phosphate acyltransferase (C18:0)
   H+ + Octadecanoyl-ACP (n-C18:0ACP) + Phosphate -> Acyl carrier protein + Octadecanoyl-phosphate (n-C18:0)  (cytosol)
   Genes: WP_083276890.1 or (WP_006950224.1 and WP_083276890.1)

62. Acyl-phosphate:glycerol-3-phosphate acyltransferase (C18:0)
   Glycerol 3-phosphate + Octadecanoyl-phosphate (n-C18:0) -> 1-octadecanoyl-sn-glycerol 3-phosphate + H+ + Phosphate  (cytosol)
   Genes: WP_070155431.1

63. 1-octadecanoyl-sn-glycerol 3-phosphate O-acyltransferase (n-C18:0), EC 2.3.1.51
   1-octadecanoyl-sn-glycerol 3-phosphate + Octadecanoyl-ACP (n-C18:0ACP) -> Acyl carrier protein + 1,2-dioctadecanoyl-sn-glycerol 3-phosphate  (cytosol)
   Genes: WP_070156030.1

64. CDP-diacylglycerol synthetase (n-C18:0), EC 2.7.7.41
   CTP + H+ + 1,2-dioctadecanoyl-sn-glycerol 3-phosphate -> CDP-1,2-dioctadecanoylglycerol + Diphosphate  (cytosol)
   Genes: WP_070157061.1

65. Phosphatidylglycerol synthase (n-C18:0), EC 2.7.8.5
   CDP-1,2-dioctadecanoylglycerol + Glycerol 3-phosphate -> CMP + H+ + Phosphatidylglycerophosphate (dioctadecanoyl, n-C18:0)  (cytosol)
   Genes: WP_070157703.1

66. Phosphatidylserine syntase (n-C18:0), EC 2.7.8.8
   CDP-1,2-dioctadecanoylglycerol + L-Serine -> CMP + H+ + Phosphatidylserine (dioctadecanoyl, n-C18:0)  (cytosol)
   Genes: WP_070157081.1

67. Phosphatidylserine decarboxylase (n-C18:0), EC 4.1.1.65
   H+ + Phosphatidylserine (dioctadecanoyl, n-C18:0) -> CO2 + Phosphatidylethanolamine (dioctadecanoyl, n-C18:0)  (cytosol)
   Genes: WP_070157068.1

68. Phosphatidate phosphatase (n-C18:0)
   H2O + 1,2-dioctadecanoyl-sn-glycerol 3-phosphate -> 1,2-Diacyl-sn-glycerol (dioctadecanoyl, n-C18:0) + Phosphate  (cytosol)

69. Diacylglycerol kinase (n-C18:0)
   1,2-Diacyl-sn-glycerol (dioctadecanoyl, n-C18:0) + ATP -> ADP + H+ + 1,2-dioctadecanoyl-sn-glycerol 3-phosphate  (cytosol)
   Genes: WP_070156162.1

70. Acylphosphatase (C18:0)
   H2O + Octadecanoyl-phosphate (n-C18:0) -> 2 H+ + Octadecanoate (n-C18:0) + Phosphate  (cytosol)
   Genes: WP_070153227.1

71. 2-acyl-glycerophospho-ethanolamine acyltransferase (n-C18:0), EC 2.3.1.40
   2-Acyl-sn-glycero-3-phosphoethanolamine (n-C18:0) + ATP + Octadecanoate (n-C18:0) -> AMP + Phosphatidylethanolamine (dioctadecanoyl, n-C18:0) + Diphosphate  (cytosol)
   Genes: WP_070157702.1

72. 2-acyl-glycerophospho-glycerol acyltransferase (n-C18:0)
   2-Acyl-sn-glycero-3-phosphoglycerol (n-C18:0) + ATP + Octadecanoate (n-C18:0) -> AMP + Phosphatidylglycerol (dioctadecanoyl, n-C18:0) + Diphosphate  (cytosol)
   Genes: WP_070157702.1

73. Acyl-(acyl carrier protein):phosphate acyltransferase (C18:1)
   H+ + Cis-octadec-11-enoyl-[acyl-carrier protein] (n-C18:1) + Phosphate -> Acyl carrier protein + Octadecanoyl-phosphate (n-C18:1)  (cytosol)
   Genes: WP_083276890.1 or (WP_006950224.1 and WP_083276890.1)

74. Acyl-phosphate:glycerol-3-phosphate acyltransferase (C18:1)
   Glycerol 3-phosphate + Octadecanoyl-phosphate (n-C18:1) -> 1-octadec-11-enoyl-sn-glycerol 3-phosphate + H+ + Phosphate  (cytosol)
   Genes: WP_070155431.1

75. 1-octadec-7-enoyl-sn-glycerol 3-phosphate O-acyltransferase (n-C18:1), EC 2.3.1.51
   1-octadec-11-enoyl-sn-glycerol 3-phosphate + Cis-octadec-11-enoyl-[acyl-carrier protein] (n-C18:1) -> Acyl carrier protein + 1,2-dioctadec-11-enoyl-sn-glycerol 3-phosphate  (cytosol)
   Genes: WP_070156030.1

76. CDP-diacylglycerol synthetase (n-C18:1), EC 2.7.7.41
   CTP + H+ + 1,2-dioctadec-11-enoyl-sn-glycerol 3-phosphate -> CDP-1,2-dioctadec-11-enoylglycerol + Diphosphate  (cytosol)
   Genes: WP_070157061.1

77. Phosphatidylglycerol synthase (n-C18:1), EC 2.7.8.5
   CDP-1,2-dioctadec-11-enoylglycerol + Glycerol 3-phosphate -> CMP + H+ + Phosphatidylglycerophosphate (dioctadec-11-enoyl, n-C18:1)  (cytosol)
   Genes: WP_070157703.1

78. Phosphatidylserine syntase (n-C18:1), EC 2.7.8.8
   CDP-1,2-dioctadec-11-enoylglycerol + L-Serine -> CMP + H+ + Phosphatidylserine (dioctadec-11-enoyl, n-C18:1)  (cytosol)

79. Phosphatidylserine decarboxylase (n-C18:1), EC 4.1.1.65
   H+ + Phosphatidylserine (dioctadec-11-enoyl, n-C18:1) -> CO2 + Phosphatidylethanolamine (dioctadec-11-enoyl, n-C18:1)  (cytosol)
   Genes: WP_070157068.1

80. Phosphatidate phosphatase (n-C18:1)
   H2O + 1,2-dioctadec-11-enoyl-sn-glycerol 3-phosphate -> 1,2-Diacyl-sn-glycerol (dioctadec-11-enoyl, n-C18:1) + Phosphate  (cytosol)

81. Diacylglycerol kinase (n-C18:1)
   1,2-Diacyl-sn-glycerol (dioctadec-11-enoyl, n-C18:1) + ATP -> ADP + H+ + 1,2-dioctadec-11-enoyl-sn-glycerol 3-phosphate  (cytosol)
   Genes: WP_070156162.1

82. Acylphosphatase (C18:1)
   H2O + Octadecanoyl-phosphate (n-C18:1) -> 2 H+ + Octadecenoate (n-C18:1) + Phosphate  (cytosol)
   Genes: WP_070153227.1

83. 2-acyl-glycerophospho-ethanolamine acyltransferase (n-C18:1)
   2-Acyl-sn-glycero-3-phosphoethanolamine (n-C18:1) + ATP + Octadecenoate (n-C18:1) -> AMP + Phosphatidylethanolamine (dioctadec-11-enoyl, n-C18:1) + Diphosphate  (cytosol)
   Genes: WP_070157702.1

84. 2-acyl-glycerophospho-glycerol acyltransferase (n-C18:1)
   2-Acyl-sn-glycero-3-phosphoglycerol (n-C18:1) + ATP + Octadecenoate (n-C18:1) -> AMP + Phosphatidylglycerol (dioctadec-11-enoyl, n-C18:1) + Diphosphate  (cytosol)
   Genes: WP_070157702.1

85. Glycerophosphodiester phosphodiesterase (Glycerophosphoethanolamine), EC 3.1.4.46
   Sn-Glycero-3-phosphoethanolamine + H2O -> Ethanolamine + Glycerol 3-phosphate + H+  (cytosol)
   Genes: WP_070157568.1 or WP_083277049.1

86. Phosphatidylglycerol phosphate phosphatase (periplasm, n-C14:0), EC 3.1.3.27
   H2O + Phosphatidylglycerophosphate (didodecanoyl, n-C12:0) -> Phosphatidylglycerol (didodecanoyl, n-C12:0) + Phosphate  (periplasm)

87. Cardiolipin synthase (periplasmic, n-C12:0)
   2 Phosphatidylglycerol (didodecanoyl, n-C12:0) <-> Cardiolipin (tetradodecanoyl, n-C12:0) + Glycerol  (periplasm)
   Genes: WP_021246271.1 or WP_070156558.1

88. Cardiolipin hydrolase (periplasm, n-C12:0)
   Cardiolipin (tetradodecanoyl, n-C12:0) + H2O -> H+ + 1,2-didodecanoyl-sn-glycerol 3-phosphate + Phosphatidylglycerol (didodecanoyl, n-C12:0)  (periplasm)

89. Phospholipase A2 (phosphatidate, n-C12:0) (periplasm), EC 3.1.1.4
   H2O + 1,2-didodecanoyl-sn-glycerol 3-phosphate -> 1-dodecanoyl-sn-glycerol 3-phosphate + Dodecanoate (n-C12:0) + H+  (periplasm)
   Genes: WP_021246275.1

90. Lysophospholipase L1 (2-acylglycerophosphotidate, n-C12:0) (periplasm), EC 3.1.1.5
   1-dodecanoyl-sn-glycerol 3-phosphate + H2O -> Dodecanoate (n-C12:0) + Glycerol 3-phosphate + H+  (periplasm)
   Genes: WP_070157926.1

91. Phospholipase A1 (phosphatidylglycerol, n-C12:0) (periplasm)
   H2O + Phosphatidylglycerol (didodecanoyl, n-C12:0) -> 2-Acyl-sn-glycero-3-phosphoglycerol (n-C12:0) + Dodecanoate (n-C12:0) + H+  (periplasm)
   Genes: WP_021246275.1

92. Phospholipase A2 (phosphatidylglycerol, n-C12:0) (periplasm)
   H2O + Phosphatidylglycerol (didodecanoyl, n-C12:0) -> 1-Acyl-sn-glycero-3-phosphoglycerol (n-C12:0) + Dodecanoate (n-C12:0) + H+  (periplasm)
   Genes: WP_021246275.1

93. Lysophospholipase L1 (2-acylglycerophosphoglycerol, n-C12:0) (periplasm)
   1-Acyl-sn-glycero-3-phosphoglycerol (n-C12:0) + H2O -> Dodecanoate (n-C12:0) + Glycerophosphoglycerol + H+  (periplasm)
   Genes: WP_070157926.1

94. Glycerophosphodiester phosphodiesterase (Glycerophosphoglycerol), EC 3.1.4.46
   Glycerophosphoglycerol + H2O -> Glycerol + Glycerol 3-phosphate + H+  (periplasm)

95. Cardiolipin synthase (periplasmic, n-C14:0)
   2 Phosphatidylglycerol (ditetradecanoyl, n-C14:0) <-> Cardiolipin (tetratetradecanoyl, n-C14:0) + Glycerol  (periplasm)
   Genes: WP_021246271.1 or WP_070156558.1

96. Cardiolipin hydrolase (periplasm, n-C14:0)
   Cardiolipin (tetratetradecanoyl, n-C14:0) + H2O -> H+ + 1,2-ditetradecanoyl-sn-glycerol 3-phosphate + Phosphatidylglycerol (ditetradecanoyl, n-C14:0)  (periplasm)

97. Phospholipase A2 (phosphatidate, n-C14:0) (periplasm), EC 3.1.1.4
   H2O + 1,2-ditetradecanoyl-sn-glycerol 3-phosphate -> 1-tetradecanoyl-sn-glycerol 3-phosphate + H+ + Tetradecanoate (n-C14:0)  (periplasm)
   Genes: WP_021246275.1

98. Lysophospholipase L1 (2-acylglycerophosphotidate, n-C14:0) (periplasm), EC 3.1.1.5
   1-tetradecanoyl-sn-glycerol 3-phosphate + H2O -> Glycerol 3-phosphate + H+ + Tetradecanoate (n-C14:0)  (periplasm)
   Genes: WP_070157926.1

99. Phospholipase A1 (phosphatidylglycerol, n-C14:0) (periplasm)
   H2O + Phosphatidylglycerol (ditetradecanoyl, n-C14:0) -> 2-Acyl-sn-glycero-3-phosphoglycerol (n-C14:0) + H+ + Tetradecanoate (n-C14:0)  (periplasm)
   Genes: WP_021246275.1

100. Phospholipase A2 (phosphatidylglycerol, n-C14:0) (periplasm)
   H2O + Phosphatidylglycerol (ditetradecanoyl, n-C14:0) -> 1-Acyl-sn-glycero-3-phosphoglycerol (n-C14:0) + H+ + Tetradecanoate (n-C14:0)  (periplasm)
   Genes: WP_021246275.1

101. Lysophospholipase L1 (2-acylglycerophosphoglycerol, n-C14:0) (periplasm)
   1-Acyl-sn-glycero-3-phosphoglycerol (n-C14:0) + H2O -> Glycerophosphoglycerol + H+ + Tetradecanoate (n-C14:0)  (periplasm)
   Genes: WP_070157926.1

102. Cardiolipin synthase (periplasmic, n-C14:1)
   2 Phosphatidylglycerol (ditetradec-7-enoyl, n-C14:1) <-> Cardiolipin (tetratetradec-7-enoyl, n-C14:1) + Glycerol  (periplasm)
   Genes: WP_021246271.1 or WP_070156558.1

103. Cardiolipin hydrolase (periplasm, n-C14:1)
   Cardiolipin (tetratetradec-7-enoyl, n-C14:1) + H2O -> H+ + 1,2-ditetradec-7-enoyl-sn-glycerol 3-phosphate + Phosphatidylglycerol (ditetradec-7-enoyl, n-C14:1)  (periplasm)

104. Phospholipase A2 (phosphatidate, n-C14:1) (periplasm), EC 3.1.1.4
   H2O + 1,2-ditetradec-7-enoyl-sn-glycerol 3-phosphate -> 1-tetradec-7-enoyl-sn-glycerol 3-phosphate + H+ + Tetradecenoate (n-C14:1)  (periplasm)
   Genes: WP_021246275.1

105. Lysophospholipase L1 (2-acylglycerophosphotidate, n-C14:1) (periplasm), EC 3.1.1.5
   1-tetradec-7-enoyl-sn-glycerol 3-phosphate + H2O -> Glycerol 3-phosphate + H+ + Tetradecenoate (n-C14:1)  (periplasm)
   Genes: WP_070157926.1

106. Phospholipase A1 (phosphatidylglycerol, n-C14:1) (periplasm)
   H2O + Phosphatidylglycerol (ditetradec-7-enoyl, n-C14:1) -> 2-Acyl-sn-glycero-3-phosphoglycerol (n-C14:1) + H+ + Tetradecenoate (n-C14:1)  (periplasm)
   Genes: WP_021246275.1

107. Phospholipase A2 (phosphatidylglycerol, n-C14:1) (periplasm)
   H2O + Phosphatidylglycerol (ditetradec-7-enoyl, n-C14:1) -> 1-Acyl-sn-glycero-3-phosphoglycerol (n-C14:1) + H+ + Tetradecenoate (n-C14:1)  (periplasm)
   Genes: WP_021246275.1

108. Lysophospholipase L1 (2-acylglycerophosphoglycerol, n-C14:1) (periplasm)
   1-Acyl-sn-glycero-3-phosphoglycerol (n-C14:1) + H2O -> Glycerophosphoglycerol + H+ + Tetradecenoate (n-C14:1)  (periplasm)
   Genes: WP_070157926.1

109. Cardiolipin synthase (periplasmic, n-C16:0)
   2 Phosphatidylglycerol (dihexadecanoyl, n-C16:0) <-> Cardiolipin (tetrahexadecanoyl, n-C16:0) + Glycerol  (periplasm)
   Genes: WP_021246271.1 or WP_070156558.1

110. Cardiolipin hydrolase (periplasm, n-C16:0)
   Cardiolipin (tetrahexadecanoyl, n-C16:0) + H2O -> H+ + 1,2-dihexadecanoyl-sn-glycerol 3-phosphate + Phosphatidylglycerol (dihexadecanoyl, n-C16:0)  (periplasm)

111. Phospholipase A2 (phosphatidate, n-C16:0) (periplasm), EC 3.1.1.4
   H2O + 1,2-dihexadecanoyl-sn-glycerol 3-phosphate -> 1-hexadecanoyl-sn-glycerol 3-phosphate + H+ + Hexadecanoate (n-C16:0)  (periplasm)
   Genes: WP_021246275.1

112. Lysophospholipase L1 (2-acylglycerophosphotidate, n-C16:0) (periplasm), EC 3.1.1.5
   1-hexadecanoyl-sn-glycerol 3-phosphate + H2O -> Glycerol 3-phosphate + H+ + Hexadecanoate (n-C16:0)  (periplasm)
   Genes: WP_070157926.1

113. Phospholipase A1 (phosphatidylglycerol, n-C16:0) (periplasm)
   H2O + Phosphatidylglycerol (dihexadecanoyl, n-C16:0) -> 2-Acyl-sn-glycero-3-phosphoglycerol (n-C16:0) + H+ + Hexadecanoate (n-C16:0)  (periplasm)
   Genes: WP_021246275.1

114. Phospholipase A2 (phosphatidylglycerol, n-C16:0) (periplasm)
   H2O + Phosphatidylglycerol (dihexadecanoyl, n-C16:0) -> 1-Acyl-sn-glycero-3-phosphoglycerol (n-C16:0) + H+ + Hexadecanoate (n-C16:0)  (periplasm)
   Genes: WP_021246275.1

115. Lysophospholipase L1 (2-acylglycerophosphoglycerol, n-C16:0) (periplasm)
   1-Acyl-sn-glycero-3-phosphoglycerol (n-C16:0) + H2O -> Glycerophosphoglycerol + H+ + Hexadecanoate (n-C16:0)  (periplasm)
   Genes: WP_070157926.1

116. Cardiolipin synthase (periplasmic, n-C16:1)
   2 Phosphatidylglycerol (dihexadec-9-enoyl, n-C16:1) <-> Cardiolipin (tetrahexadec-9-enoyl, n-C16:1) + Glycerol  (periplasm)
   Genes: WP_021246271.1 or WP_070156558.1

117. Cardiolipin hydrolase (periplasm, n-C16:1)
   Cardiolipin (tetrahexadec-9-enoyl, n-C16:1) + H2O -> H+ + 1,2-dihexadec-9-enoyl-sn-glycerol 3-phosphate + Phosphatidylglycerol (dihexadec-9-enoyl, n-C16:1)  (periplasm)

118. Phospholipase A2 (phosphatidate, n-C16:1) (periplasm)
   H2O + 1,2-dihexadec-9-enoyl-sn-glycerol 3-phosphate -> 1-hexadec-9-enoyl-sn-glycerol 3-phosphate + H+ + Hexadecenoate (n-C16:1)  (periplasm)
   Genes: WP_021246275.1

119. Lysophospholipase L1 (2-acylglycerophosphotidate, n-C16:1) (periplasm)
   1-hexadec-9-enoyl-sn-glycerol 3-phosphate + H2O -> Glycerol 3-phosphate + H+ + Hexadecenoate (n-C16:1)  (periplasm)
   Genes: WP_070157926.1

120. Phospholipase A1 (phosphatidylglycerol, n-C16:1) (periplasm)
   H2O + Phosphatidylglycerol (dihexadec-9-enoyl, n-C16:1) -> 2-Acyl-sn-glycero-3-phosphoglycerol (n-C16:1) + H+ + Hexadecenoate (n-C16:1)  (periplasm)
   Genes: WP_021246275.1

121. Phospholipase A2 (phosphatidylglycerol, n-C16:1) (periplasm)
   H2O + Phosphatidylglycerol (dihexadec-9-enoyl, n-C16:1) -> 1-Acyl-sn-glycero-3-phosphoglycerol (n-C16:1) + H+ + Hexadecenoate (n-C16:1)  (periplasm)
   Genes: WP_021246275.1

122. Lysophospholipase L1 (2-acylglycerophosphoglycerol, n-C16:1) (periplasm)
   1-Acyl-sn-glycero-3-phosphoglycerol (n-C16:1) + H2O -> Glycerophosphoglycerol + H+ + Hexadecenoate (n-C16:1)  (periplasm)
   Genes: WP_070157926.1

123. Cardiolipin synthase (periplasmic, n-C18:0)
   2 Phosphatidylglycerol (dioctadecanoyl, n-C18:0) <-> Cardiolipin (tetraoctadecanoyl, n-C18:0) + Glycerol  (periplasm)
   Genes: WP_021246271.1 or WP_070156558.1

124. Cardiolipin hydrolase (periplasm, n-C18:0)
   Cardiolipin (tetraoctadecanoyl, n-C18:0) + H2O -> H+ + 1,2-dioctadecanoyl-sn-glycerol 3-phosphate + Phosphatidylglycerol (dioctadecanoyl, n-C18:0)  (periplasm)

125. Phospholipase A2 (phosphatidate, n-C18:0) (periplasm), EC 3.1.1.4
   H2O + 1,2-dioctadecanoyl-sn-glycerol 3-phosphate -> 1-octadecanoyl-sn-glycerol 3-phosphate + H+ + Octadecanoate (n-C18:0)  (periplasm)
   Genes: WP_021246275.1

126. Lysophospholipase L1 (2-acylglycerophosphotidate, n-C18:0) (periplasm), EC 3.1.1.5
   1-octadecanoyl-sn-glycerol 3-phosphate + H2O -> Glycerol 3-phosphate + H+ + Octadecanoate (n-C18:0)  (periplasm)
   Genes: WP_070157926.1

127. Phospholipase A1 (phosphatidylglycerol, n-C18:0) (periplasm)
   H2O + Phosphatidylglycerol (dioctadecanoyl, n-C18:0) -> 2-Acyl-sn-glycero-3-phosphoglycerol (n-C18:0) + H+ + Octadecanoate (n-C18:0)  (periplasm)
   Genes: WP_021246275.1

128. Phospholipase A2 (phosphatidylglycerol, n-C18:0) (periplasm)
   H2O + Phosphatidylglycerol (dioctadecanoyl, n-C18:0) -> 1-Acyl-sn-glycero-3-phosphoglycerol (n-C18:0) + H+ + Octadecanoate (n-C18:0)  (periplasm)
   Genes: WP_021246275.1

129. Lysophospholipase L1 (2-acylglycerophosphoglycerol, n-C18:0) (periplasm)
   1-Acyl-sn-glycero-3-phosphoglycerol (n-C18:0) + H2O -> Glycerophosphoglycerol + H+ + Octadecanoate (n-C18:0)  (periplasm)
   Genes: WP_070157926.1

130. Cardiolipin synthase (periplasmic, n-C18:1)
   2 Phosphatidylglycerol (dioctadec-11-enoyl, n-C18:1) <-> Cardiolipin (tetraoctadec-11-enoyl, n-C18:1) + Glycerol  (periplasm)
   Genes: WP_021246271.1 or WP_070156558.1

131. Cardiolipin hydrolase (periplasm, n-C18:1)
   Cardiolipin (tetraoctadec-11-enoyl, n-C18:1) + H2O -> H+ + 1,2-dioctadec-11-enoyl-sn-glycerol 3-phosphate + Phosphatidylglycerol (dioctadec-11-enoyl, n-C18:1)  (periplasm)

132. Phospholipase A2 (phosphatidate, n-C18:1) (periplasm)
   H2O + 1,2-dioctadec-11-enoyl-sn-glycerol 3-phosphate -> 1-octadec-11-enoyl-sn-glycerol 3-phosphate + H+ + Octadecenoate (n-C18:1)  (periplasm)
   Genes: WP_021246275.1

133. Lysophospholipase L1 (2-acylglycerophosphotidate, n-C18:1) (periplasm)
   1-octadec-11-enoyl-sn-glycerol 3-phosphate + H2O -> Glycerol 3-phosphate + H+ + Octadecenoate (n-C18:1)  (periplasm)
   Genes: WP_070157926.1

134. Phospholipase A1 (phosphatidylglycerol, n-C18:1) (periplasm)
   H2O + Phosphatidylglycerol (dioctadec-11-enoyl, n-C18:1) -> 2-Acyl-sn-glycero-3-phosphoglycerol (n-C18:1) + H+ + Octadecenoate (n-C18:1)  (periplasm)
   Genes: WP_021246275.1

135. Phospholipase A2 (phosphatidylglycerol, n-C18:1) (periplasm)
   H2O + Phosphatidylglycerol (dioctadec-11-enoyl, n-C18:1) -> 1-Acyl-sn-glycero-3-phosphoglycerol (n-C18:1) + H+ + Octadecenoate (n-C18:1)  (periplasm)
   Genes: WP_021246275.1

136. Lysophospholipase L1 (2-acylglycerophosphoglycerol, n-C18:1) (periplasm)
   1-Acyl-sn-glycero-3-phosphoglycerol (n-C18:1) + H2O -> Glycerophosphoglycerol + H+ + Octadecenoate (n-C18:1)  (periplasm)
   Genes: WP_070157926.1

137. Phosphatidylglycerol phosphate phosphatase (periplasm, n-C14:0)
   H2O + Phosphatidylglycerophosphate (ditetradecanoyl, n-C14:0) -> Phosphatidylglycerol (ditetradecanoyl, n-C14:0) + Phosphate  (periplasm)

138. Phosphatidylglycerol phosphate phosphatase (periplasm, n-C14:1)
   H2O + Phosphatidylglycerophosphate (ditetradec-7-enoyl, n-C14:1) -> Phosphatidylglycerol (ditetradec-7-enoyl, n-C14:1) + Phosphate  (periplasm)

139. Phosphatidylglycerol phosphate phosphatase (periplasm, n-C16:0), EC 3.1.3.27
   H2O + Phosphatidylglycerophosphate (dihexadecanoyl, n-C16:0) -> Phosphatidylglycerol (dihexadecanoyl, n-C16:0) + Phosphate  (periplasm)

140. Phosphatidylglycerol phosphate phosphatase (periplasm, n-C16:1), EC 3.1.3.27
   H2O + Phosphatidylglycerophosphate (dihexadec-9-enoyl, n-C16:1) -> Phosphatidylglycerol (dihexadec-9-enoyl, n-C16:1) + Phosphate  (periplasm)

141. Phosphatidylglycerol phosphate phosphatase (periplasm, n-C18:0), EC 3.1.3.27
   H2O + Phosphatidylglycerophosphate (dioctadecanoyl, n-C18:0) -> Phosphatidylglycerol (dioctadecanoyl, n-C18:0) + Phosphate  (periplasm)

142. Phosphatidylglycerol phosphate phosphatase (periplasm, n-C18:1), EC 3.1.3.27
   H2O + Phosphatidylglycerophosphate (dioctadec-11-enoyl, n-C18:1) -> Phosphatidylglycerol (dioctadec-11-enoyl, n-C18:1) + Phosphate  (periplasm)

143. Phospholipase A1 (phosphatidylethanolamine, n-C12:0) (periplasm)
   H2O + Phosphatidylethanolamine (didodecanoyl, n-C12:0) -> 2-Acyl-sn-glycero-3-phosphoethanolamine (n-C12:0) + Dodecanoate (n-C12:0) + H+  (periplasm)
   Genes: WP_021246275.1

144. Phospholipase A1 (phosphatidylethanolamine, n-C14:0) (periplasm)
   H2O + Phosphatidylethanolamine (ditetradecanoyl, n-C14:0) -> 2-Acyl-sn-glycero-3-phosphoethanolamine (n-C14:0) + H+ + Tetradecanoate (n-C14:0)  (periplasm)
   Genes: WP_021246275.1

145. Phospholipase A1 (phosphatidylethanolamine, n-C14:1) (periplasm)
   H2O + Phosphatidylethanolamine (ditetradec-7-enoyl, n-C14:1) -> 2-Acyl-sn-glycero-3-phosphoethanolamine (n-C14:1) + H+ + Tetradecenoate (n-C14:1)  (periplasm)
   Genes: WP_021246275.1

146. Phospholipase A1 (phosphatidylethanolamine, n-C16:0) (periplasm), EC 3.1.1.32
   H2O + Phosphatidylethanolamine (dihexadecanoyl, n-C16:0) -> 2-Acyl-sn-glycero-3-phosphoethanolamine (n-C16:0) + H+ + Hexadecanoate (n-C16:0)  (periplasm)
   Genes: WP_021246275.1

147. Phospholipase A1 (phosphatidylethanolamine, n-C16:1) (periplasm)
   H2O + Phosphatidylethanolamine (dihexadec-9enoyl, n-C16:1) -> 2-Acyl-sn-glycero-3-phosphoethanolamine (n-C16:1) + H+ + Hexadecenoate (n-C16:1)  (periplasm)
   Genes: WP_021246275.1

148. Phospholipase A1 (phosphatidylethanolamine, n-C18:0) (periplasm), EC 3.1.1.32
   H2O + Phosphatidylethanolamine (dioctadecanoyl, n-C18:0) -> 2-Acyl-sn-glycero-3-phosphoethanolamine (n-C18:0) + H+ + Octadecanoate (n-C18:0)  (periplasm)
   Genes: WP_021246275.1

149. Phospholipase A1 (phosphatidylethanolamine, n-C18:1) (periplasm)
   H2O + Phosphatidylethanolamine (dioctadec-11-enoyl, n-C18:1) -> 2-Acyl-sn-glycero-3-phosphoethanolamine (n-C18:1) + H+ + Octadecenoate (n-C18:1)  (periplasm)
   Genes: WP_021246275.1

150. Phospholipase A2 (phosphatidylethanolamine, n-C12:0) (periplasm)
   H2O + Phosphatidylethanolamine (didodecanoyl, n-C12:0) -> 1-Acyl-sn-glycero-3-phosphoethanolamine (n-C12:0) + Dodecanoate (n-C12:0) + H+  (periplasm)
   Genes: WP_021246275.1

151. Lysophospholipase L1 (2-acylglycerophosphoethanolamine, n-C12:0) (periplasm)
   1-Acyl-sn-glycero-3-phosphoethanolamine (n-C12:0) + H2O -> Dodecanoate (n-C12:0) + Sn-Glycero-3-phosphoethanolamine + H+  (periplasm)
   Genes: WP_070157926.1

152. Phospholipase A2 (phosphatidylethanolamine, n-C14:0) (periplasm)
   H2O + Phosphatidylethanolamine (ditetradecanoyl, n-C14:0) -> 1-Acyl-sn-glycero-3-phosphoethanolamine (n-C14:0) + H+ + Tetradecanoate (n-C14:0)  (periplasm)
   Genes: WP_021246275.1

153. Lysophospholipase L1 (2-acylglycerophosphoethanolamine, n-C14:0) (periplasm)
   1-Acyl-sn-glycero-3-phosphoethanolamine (n-C14:0) + H2O -> Sn-Glycero-3-phosphoethanolamine + H+ + Tetradecanoate (n-C14:0)  (periplasm)
   Genes: WP_070157926.1

154. Phospholipase A2 (phosphatidylethanolamine, n-C14:1) (periplasm)
   H2O + Phosphatidylethanolamine (ditetradec-7-enoyl, n-C14:1) -> 1-Acyl-sn-glycero-3-phosphoethanolamine (n-C14:1) + H+ + Tetradecenoate (n-C14:1)  (periplasm)
   Genes: WP_021246275.1

155. Lysophospholipase L1 (2-acylglycerophosphoethanolamine, n-C14:1) (periplasm)
   1-Acyl-sn-glycero-3-phosphoethanolamine (n-C14:1) + H2O -> Sn-Glycero-3-phosphoethanolamine + H+ + Tetradecenoate (n-C14:1)  (periplasm)
   Genes: WP_070157926.1

156. Phospholipase A2 (phosphatidylethanolamine, n-C16:0) (periplasm)
   H2O + Phosphatidylethanolamine (dihexadecanoyl, n-C16:0) -> 1-Acyl-sn-glycero-3-phosphoethanolamine (n-C16:0) + H+ + Hexadecanoate (n-C16:0)  (periplasm)
   Genes: WP_021246275.1

157. Lysophospholipase L1 (2-acylglycerophosphoethanolamine, n-C16:0) (periplasm)
   1-Acyl-sn-glycero-3-phosphoethanolamine (n-C16:0) + H2O -> Sn-Glycero-3-phosphoethanolamine + H+ + Hexadecanoate (n-C16:0)  (periplasm)
   Genes: WP_070157926.1

158. Phospholipase A2 (phosphatidylethanolamine, n-C16:1) (periplasm)
   H2O + Phosphatidylethanolamine (dihexadec-9enoyl, n-C16:1) -> 1-Acyl-sn-glycero-3-phosphoethanolamine (n-C16:1) + H+ + Hexadecenoate (n-C16:1)  (periplasm)
   Genes: WP_021246275.1

159. Lysophospholipase L1 (2-acylglycerophosphoethanolamine, n-C16:1) (periplasm)
   1-Acyl-sn-glycero-3-phosphoethanolamine (n-C16:1) + H2O -> Sn-Glycero-3-phosphoethanolamine + H+ + Hexadecenoate (n-C16:1)  (periplasm)
   Genes: WP_070157926.1

160. Phospholipase A2 (phosphatidylethanolamine, n-C18:0) (periplasm)
   H2O + Phosphatidylethanolamine (dioctadecanoyl, n-C18:0) -> 1-Acyl-sn-glycero-3-phosphoethanolamine (n-C18:0) + H+ + Octadecanoate (n-C18:0)  (periplasm)
   Genes: WP_021246275.1

161. Lysophospholipase L1 (2-acylglycerophosphoethanolamine, n-C18:0) (periplasm)
   1-Acyl-sn-glycero-3-phosphoethanolamine (n-C18:0) + H2O -> Sn-Glycero-3-phosphoethanolamine + H+ + Octadecanoate (n-C18:0)  (periplasm)
   Genes: WP_070157926.1

162. Phospholipase A2 (phosphatidylethanolamine, n-C18:1) (periplasm)
   H2O + Phosphatidylethanolamine (dioctadec-11-enoyl, n-C18:1) -> 1-Acyl-sn-glycero-3-phosphoethanolamine (n-C18:1) + H+ + Octadecenoate (n-C18:1)  (periplasm)
   Genes: WP_021246275.1

163. Lysophospholipase L1 (2-acylglycerophosphoethanolamine, n-C18:1) (periplasm)
   1-Acyl-sn-glycero-3-phosphoethanolamine (n-C18:1) + H2O -> Sn-Glycero-3-phosphoethanolamine + H+ + Octadecenoate (n-C18:1)  (periplasm)
   Genes: WP_070157926.1